Organism: Solanum tuberosum
Source: MapMan bin assignment (Mercator4 v7, UniTato)

Genes assigned to this bin (3):
- Soltu.DM.12G013810
- Soltu.DM.12G013820
- Sotub12g016820

MapMan bin: Protein translocation > nucleus > nucleocytoplasmic transport > nuclear transport receptor activities > transport karyopherin *(XPO4)
Identifier: 23.5.2.1.10
Parent bin: Protein translocation > nucleus > nucleocytoplasmic transport > nuclear transport receptor activities
